Glutathione metabolism in Corynebacterium ureicelerivorans DSM 45051
Subsystem of AGORA2 Corynebacterium ureicelerivorans DSM 45051, a genome-scale metabolic model of Corynebacterium ureicelerivorans DSM 45051, version 2.01. It holds 4 reactions and 6 genes.

1. (5-Glutamyl)-peptide:amino-acid 5-glutamyltransferase, EC 2.3.2.2
   L-3-Cyanoalanine + L-glutamate + H+ <=> gamma-Glutamyl-beta-cyanoalanine + H2O  (cytosol)
   Genes: g.244935.CDS.307
   MetaNetX MNXR74185

2. (5-Glutamyl)-peptide:amino-acid 5-glutamyltransferase, EC 2.3.2.2
   L-3-Cyanoalanine + L-glutamate + 2 H+ => gamma-Glutamyl-3-aminopropiononitrile + CO2 + H2O  (cytosol)
   Genes: g.244935.CDS.307
   MetaNetX MNXR79647

3. Alanyl Aminopeptidase (Cys-Gly), EC 3.4.11.1, 3.4.11.2, 3.4.11.23, 3.4.13.-, 3.4.13.18
   L-cysteinylglycine + H2O => L-cysteine + Glycine  (cytosol)
   Genes: (g.244935.CDS.973 or g.244935.CDS.1174) or g.244935.CDS.1927 or g.244935.CDS.1733 or g.244935.CDS.1308
   Rhea 28786; KEGG R00899; MetaNetX MNXR95828

4. Gamma-glutamyltransferase, EC 2.3.2.2
   L-cysteinylglycine + L-glutamate => Reduced glutathione + H2O  (cytosol)
   Genes: g.244935.CDS.307
   MetaNetX MNXR31648

Genes: g.244935.CDS.307, g.244935.CDS.973, g.244935.CDS.1174, g.244935.CDS.1927, g.244935.CDS.1733, g.244935.CDS.1308